Molybdopterin biosynthesis in Polynucleobacter hirudinilacicola

Class: Cofactor biosynthesis. Proteins placed by automatic annotation (unreviewed entries).

Member: molybdopterin synthase (EC 2.8.1.12). Genes: B6A14_03865 (A0A210RZC5)
  2 [molybdopterin-synthase sulfur-carrier protein]-C-terminal-Gly-aminoethanethioate + cyclic pyranopterin phosphate + H2O = molybdopterin + 2 [molybdopterin-synthase sulfur-carrier protein]-C-terminal Gly-Gly + 2 H(+) [RHEA:26333]
Member: molybdopterin adenylyltransferase (EC 2.7.7.75). Genes: B6A14_04265 (A0A210RVL3)
  molybdopterin + ATP + H(+) = adenylyl-molybdopterin + diphosphate [RHEA:31331]
Member: molybdopterin molybdotransferase (EC 2.10.1.1). Genes: B6A14_03565 (A0A210RZ35), B6A14_03855 (A0A210RZI0)
  adenylyl-molybdopterin + molybdate = Mo-molybdopterin + AMP + H(+) [RHEA:35047]
Member: GTP 3',8-cyclase (EC 4.1.99.22). Genes: moaA (B6A14_03575, A0A210RZD5)
  GTP + AH2 + S-adenosyl-L-methionine = (8S)-3',8-cyclo-7,8-dihydroguanosine 5'-triphosphate + 5'-deoxyadenosine + L-methionine + A + H(+) [RHEA:49576]
Member: cyclic pyranopterin monophosphate synthase (EC 4.6.1.17). Genes: moaC (B6A14_05795, A0A210RYQ4)
  (8S)-3',8-cyclo-7,8-dihydroguanosine 5'-triphosphate = cyclic pyranopterin phosphate + diphosphate [RHEA:49580]
